A KEGG organism pathway
Organism: Ralstonia solanacearum PSI07 (Prokaryotes > Bacteria > Betaproteobacteria > Ralstonia)
Genes are placed on KEGG's reference pathway by orthology. The organism may not use every step.

## Reaction sequence 1
(1) Acetyl-CoA + Oxaloacetate <=> Citrate. Citrate + CoA <=> Acetyl-CoA + H2O + Oxaloacetate (R00351, EC 2.3.3.1). Catalysed by citrate synthase: gltA (RPSI07_1438).
(2) Citrate <=> cis-Aconitate. Citrate <=> cis-Aconitate + H2O (R01325, EC 4.2.1.3). Catalysed by aconitate hydratase: acnA (RPSI07_mp0134), acnA (RPSI07_1425).
(3) cis-Aconitate <=> Isocitrate. Isocitrate <=> cis-Aconitate + H2O (R01900, EC 4.2.1.3). Catalysed by aconitate hydratase: acnA.
(4) Isocitrate => Glyoxylate. Isocitrate <=> Succinate + Glyoxylate (R00479, EC 4.1.3.1). Catalysed by isocitrate/methylisocitrate lyase: aceA (RPSI07_2008).
(5) Acetyl-CoA + Glyoxylate <=> (S)-Malate. (S)-Malate + CoA <=> Acetyl-CoA + H2O + Glyoxylate (R00472, EC 2.3.3.9). Catalysed by malate synthase: aceB (RPSI07_2003).
(6) (S)-Malate <=> Oxaloacetate. (S)-Malate + NAD+ <=> Oxaloacetate + NADH + H+ (R00342, EC 1.1.1.37). Catalysed by malate dehydrogenase: mdh (RPSI07_1431).

## Further reactions
- Acetyl-CoA => Acetoacetyl-CoA. 2 Acetyl-CoA <=> CoA + Acetoacetyl-CoA (R00238, EC 2.3.1.9). Catalysed by acetyl-CoA C-acetyltransferase: RPSI07_1804, phaA (RPSI07_1725), phaA (RPSI07_1730), fadI (RPSI07_2825), RPSI07_3138.
- Acetoacetyl-CoA => (R)-3-Hydroxybutanoyl-CoA. (R)-3-Hydroxybutanoyl-CoA + NADP+ <=> Acetoacetyl-CoA + NADPH + H+ (R01977, EC 1.1.1.36). Catalysed by acetoacetyl-CoA reductase: phaB (RPSI07_0940), phaB (RPSI07_1726).
- 2-Phosphoglycolate => Glycolate. 2-Phosphoglycolate + H2O <=> Glycolate + Orthophosphate (R01334, EC 3.1.3.18). Catalysed by phosphoglycolate phosphatase: RPSI07_mp1604, RPSI07_0624, gph (RPSI07_2352), RPSI07_mp0419.
- Glycolate + Oxygen <=> Glyoxylate + Hydrogen peroxide (R00475, EC 1.1.3.15). Catalysed by glycolate dehydrogenase FAD-linked subunit: glcD (RPSI07_0849); glycolate dehydrogenase FAD-binding subunit: glcE (RPSI07_0848); glycolate dehydrogenase iron-sulfur subunit: glcF (RPSI07_0847).
- Hydrogen peroxide => Oxygen. 2 Hydrogen peroxide <=> Oxygen + 2 H2O (R00009, EC 1.11.1.6). Catalysed by catalase: katB (RPSI07_mp1685), katA (RPSI07_0823).
- Glycine => L-Serine. 5,10-Methylenetetrahydrofolate + Glycine + H2O <=> Tetrahydrofolate + L-Serine (R00945, EC 2.1.2.1). Catalysed by glycine hydroxymethyltransferase: glyA (RPSI07_2609).
- Hydroxypyruvate => D-Glycerate. D-Glycerate + NAD+ <=> Hydroxypyruvate + NADH + H+ (R01388, EC 1.1.1.81). Catalysed by glyoxylate/hydroxypyruvate/2-ketogluconate reductase: RPSI07_mp0633, gyaR (RPSI07_2360); glyoxylate/hydroxypyruvate reductase: RPSI07_3152, RPSI07_mp1041.
- Hydroxypyruvate => D-Glycerate. D-Glycerate + NADP+ <=> Hydroxypyruvate + NADPH + H+ (R01392, EC 1.1.1.79, 1.1.1.81). Catalysed by glyoxylate/hydroxypyruvate/2-ketogluconate reductase: RPSI07_mp0633, gyaR; glyoxylate/hydroxypyruvate reductase: RPSI07_3152, RPSI07_mp1041.
- Glycine => Ammonia. Glycine + Tetrahydrofolate + NAD+ <=> 5,10-Methylenetetrahydrofolate + Ammonia + CO2 + NADH + H+ (R01221, EC 1.4.1.27). Catalysed by glycine cleavage system P protein (glycine dehydrogenase): gcvP (RPSI07_0150); dihydrolipoyl dehydrogenase: pdhL (RPSI07_1693), lpdA (RPSI07_2094); glycine cleavage system T protein (aminomethyltransferase): gcvT (RPSI07_0152); glycine cleavage system H protein: gcvH (RPSI07_0151).
- Glyoxylate => 2-Hydroxy-3-oxopropanoate. 2 Glyoxylate <=> 2-Hydroxy-3-oxopropanoate + CO2 (R00013, EC 4.1.1.47). Catalysed by tartronate-semialdehyde synthase: gcl (RPSI07_0165).
- Formate <=> CO2. Formate + NAD+ <=> H+ + CO2 + NADH (R00519, EC 1.17.1.9). Catalysed by formate dehydrogenase major subunit: fdhA (RPSI07_1095); formate dehydrogenase iron-sulfur subunit: fdhB (RPSI07_1096); formate dehydrogenase subunit gamma: RPSI07_1098.
- Glycolate <=> Glyoxylate. Glycolate + NADP+ <=> Glyoxylate + NADPH + H+ (R00465, EC 1.1.1.79). Catalysed by glyoxylate/hydroxypyruvate/2-ketogluconate reductase: RPSI07_mp0633, gyaR; glyoxylate/hydroxypyruvate reductase: RPSI07_3152, RPSI07_mp1041.
- Glycolate => Glyoxylate. Glycolate + Acceptor <=> Glyoxylate + Reduced acceptor (R00476, EC 1.1.99.14). Catalysed by glycolate dehydrogenase FAD-linked subunit: glcD; glycolate dehydrogenase FAD-binding subunit: glcE; glycolate dehydrogenase iron-sulfur subunit: glcF.
- L-Glutamate => L-Glutamine. ATP + L-Glutamate + Ammonia <=> ADP + Orthophosphate + L-Glutamine (R00253, EC 6.3.1.2). Catalysed by glutamine synthetase: glnA (RPSI07_mp0835).
- Hydroxypyruvate <=> 2-Hydroxy-3-oxopropanoate (R01394, EC 5.3.1.22). Catalysed by hydroxypyruvate isomerase: hyi (RPSI07_0164).
- D-Glycerate <=> 2-Hydroxy-3-oxopropanoate. D-Glycerate + NAD+ <=> 2-Hydroxy-3-oxopropanoate + NADH + H+ (R01745, EC 1.1.1.60). Catalysed by 2-hydroxy-3-oxopropionate reductase: glxR (RPSI07_0163), RPSI07_1045.
- D-Glycerate <=> 2-Hydroxy-3-oxopropanoate. D-Glycerate + NADP+ <=> 2-Hydroxy-3-oxopropanoate + NADPH + H+ (R01747, EC 1.1.1.60). Catalysed by 2-hydroxy-3-oxopropionate reductase: glxR, RPSI07_1045.
- D-Glycerate => 2-Phospho-D-glycerate. D-Glycerate + ATP <=> 2-Phospho-D-glycerate + ADP (R08572, EC 2.7.1.165). Catalysed by glycerate 2-kinase: ttuD (RPSI07_mp1426), ttuD (RPSI07_2881).
- Acetate => Acetyl-CoA. ATP + Acetate + CoA <=> AMP + Diphosphate + Acetyl-CoA (R00235, EC 6.2.1.1). Catalysed by acetyl-CoA synthetase: acsA (RPSI07_1478), RPSI07_mp1301, RPSI07_mp0528.
- 4-Hydroxy-2-oxoglutarate <=> Pyruvate + Glyoxylate (R00470, EC 4.1.3.42). Catalysed by 2-dehydro-3-deoxyphosphogluconate aldolase / (4S)-4-hydroxy-2-oxoglutarate aldolase: RPSI07_mp1220.
- N-Formylderivatives => Formate. 10-Formyltetrahydrofolate + H2O <=> Formate + Tetrahydrofolate (R00944, EC 3.5.1.10). Catalysed by formyltetrahydrofolate deformylase: purU (RPSI07_1520).
- N-Formylderivatives => Formate. L-Formylkynurenine + H2O <=> Formate + L-Kynurenine (R01959, EC 3.5.1.9). Catalysed by arylformamidase: RPSI07_2580.
- meso-Tartaric acid <=> 2-Hydroxy-3-oxosuccinate. meso-Tartaric acid + NAD+ <=> 2-Hydroxy-3-oxosuccinate + NADH + H+ (R02545, EC 1.1.1.93). Catalysed by tartrate dehydrogenase/decarboxylase / D-malate dehydrogenase: RPSI07_mp1717, RPSI07_mp0990, RPSI07_mp1032.
- (R,R)-Tartaric acid <=> 2-Hydroxy-3-oxosuccinate. (R,R)-Tartaric acid + NAD+ <=> 2-Hydroxy-3-oxosuccinate + NADH + H+ (R06180, EC 1.1.1.93). Catalysed by tartrate dehydrogenase/decarboxylase / D-malate dehydrogenase: RPSI07_mp1717, RPSI07_mp0990, RPSI07_mp1032.

## Compounds on the reference map, across all species
Oxygen; CO2; Ammonia; Pyruvate; Acetyl-CoA; L-Glutamate; 2-Oxoglutarate; Hydrogen peroxide; Acetate; Oxaloacetate; Glycine; Succinate; Glyoxylate; Formate; L-Glutamine; L-Serine; Succinyl-CoA; Propanoyl-CoA; Glycerone phosphate; Butanoyl-CoA; (S)-Malate; Citrate; Glycolate; Hydroxypyruvate; 3-Phospho-D-glycerate; Oxalate; D-Glycerate; Glycolaldehyde; Isocitrate; Oxalyl-CoA; Acetoacetyl-CoA; cis-Aconitate; meso-Tartaric acid; 2-Phospho-D-glycerate; (S)-Methylmalonyl-CoA; Formyl-CoA; Crotonoyl-CoA; Pentanoyl-CoA; (R,R)-Tartaric acid; Dihydroxyfumarate; 2-Phosphoglycolate; 4-Hydroxy-2-oxoglutarate; 2-Hydroxy-3-oxopropanoate; D-Ribulose 1,5-bisphosphate; (R)-Methylmalonyl-CoA; Ethylene glycol; Mesaconate; 3-Ethylmalate; 3-Oxalomalate; 3-Propylmalate; Formyl phosphate; 2-Hydroxy-3-oxoadipate; 2-Hydroxy-3-oxosuccinate; trans-2,3-Epoxysuccinate; (R)-3-Hydroxybutanoyl-CoA; L-threo-3-Methylaspartate; L-Malyl-CoA; L-erythro-3-Methylmalyl-CoA; 2-Methylfumaryl-CoA; N-Formylderivatives; (2S)-Ethylmalonyl-CoA; (2S)-Methylsuccinyl-CoA; (2R)-Ethylmalonyl-CoA; D-Ribulose 1-phosphate

This pathway is Glyoxylate and dicarboxylate metabolism - Ralstonia solanacearum PSI07.
KEGG pathway rsl00630
Class: Metabolism > Carbohydrate metabolism

## Modules complete in this genome
- Glyoxylate cycle (M00012)
- Glycine cleavage system (M00621)

## Related pathways
- Glycolysis / Gluconeogenesis; Citrate cycle (TCA cycle); Pentose phosphate pathway; Ascorbate and aldarate metabolism; Fatty acid degradation; Purine metabolism; Alanine, aspartate and glutamate metabolism; Glycine, serine and threonine metabolism; Pyruvate metabolism; Carbon fixation by Calvin cycle; Vitamin B6 metabolism; Nitrogen metabolism
